Type II secretion/Type IV pili in Candidatus Promineifilum breve Cfx-K

Genome GCF_900066015.1 (Chloroflexota); 3 of 27 orthologous groups present.

- GspE, Type II secretion system/type IV pilus assembly ATPase GspE/PulE/PilB (COG2804): CFX0092_RS19555 (WP_095045346.1, 750 aa)
- FimV, Type IV pilus assembly protein FimV (COG3170): CFX0092_RS08660 (WP_095043143.1, 832 aa)
- PilF, Type IV pilus assembly pilotin PilF, contains TPR repeats (COG3063): CFX0092_RS00340 (WP_095041624.1, 1301 aa), CFX0092_RS10905 (WP_157913079.1, 402 aa), CFX0092_RS19090 (WP_162292533.1, 444 aa)
Not found in this genome: EpsS (COG6003), FimT (COG4970), GspC (COG3031), GspD (COG1450), GspF (COG1459), GspL (COG4972), GspM (COG3166), GspN (COG6001), GspO (COG1989), GspO (COG2165), GspS (COG6002), ComE (COG4796), PulJ (COG4795), PilO (COG3167), PilA (COG4969), PilE (COG4968), PilJ (COG6004), PilT (COG2805), PilV (COG4967), PilW (COG4966), PilX (COG4726), PilY1 (COG3419), PilX2 (COG6006), PilY2 (COG6005)
